# Photosynthesis - antenna proteins - Kovacikia minuta
KEGG pathway kov00196
Organism: Kovacikia minuta (Prokaryotes > Bacteria > Cyanobacteriota > Kovacikia)
Projected from a reference pathway through KEGG orthologs, so not all of it need apply to this organism.
Class: Metabolism > Energy metabolism

Genes:
* apcA (K9N68_31665): allophycocyanin subunit alpha [K02092]
* K9N68_36815: allophycocyanin [K02092]
* K9N68_21665: allophycocyanin subunit beta [K02093]
* apcB (K9N68_31660): allophycocyanin subunit beta [K02093]
* K9N68_31655: phycobilisome linker polypeptide [K02094]
* K9N68_21650: allophycocyanin [K02095]
* K9N68_21660: allophycocyanin [K02095]
* K9N68_21670: allophycocyanin [K02095]
* K9N68_04740: phycobilisome rod-core linker polypeptide [K02096]
* K9N68_21655: phycobilisome rod-core linker polypeptide [K02096]
* apcB (K9N68_09365): allophycocyanin subunit beta [K02097]
* K9N68_09380: allophycocyanin subunit beta [K02097]
* cpcA (K9N68_10115): phycocyanin subunit alpha [K02284]
* cpcA (K9N68_26760): phycocyanin subunit alpha [K02284]
* cpcA (K9N68_34475): phycocyanin subunit alpha [K02284]
* K9N68_10110: phycocyanin subunit beta [K02285]
* K9N68_26755: phycocyanin subunit beta [K02285]
* K9N68_34470: phycocyanin subunit beta [K02285]
* K9N68_26765: phycobilisome linker polypeptide [K02286]
* K9N68_26770: phycobilisome linker polypeptide [K02286]
* K9N68_26775: phycobilisome linker polypeptide [K02287]
* K9N68_10120: HEAT repeat domain-containing protein [K02288; EC 4.4.1.32]
* K9N68_18785: HEAT repeat domain-containing protein [K02289; EC 4.4.1.32]
* K9N68_26780: phycobilisome rod-core linker polypeptide [K02290]
* cpeA (K9N68_31115): C-phycoerythrin subunit alpha [K05376]
* cpeB (K9N68_31110): C-phycoerythrin subunit beta [K05377]
* K9N68_31160: phycobilisome linker polypeptide [K05378]
* K9N68_31175: phycobilisome rod-core linker polypeptide [K05378]
* K9N68_21040: phycobilisome rod-core linker polypeptide [K05379]
* K9N68_31165: phycobilisome rod-core linker polypeptide [K05379]
* K9N68_31170: CpeR family transcriptional regulator [K05381]
* K9N68_31140: phycobiliprotein lyase [K05382]
* K9N68_31105: HEAT repeat domain-containing protein [K05384]
* K9N68_31120: HEAT repeat domain-containing protein [K05385]
* K9N68_31125: HEAT repeat domain-containing protein [K05386]
